L-lysine biosynthesis via DAP pathway in Rhizobium oryziradicis

Class: Amino-acid biosynthesis. Proteins placed by automatic annotation (unreviewed entries).

Sub-pathway: (S)-tetrahydrodipicolinate from L-aspartate
Step 1 of 4: aspartate kinase (EC 2.7.2.4). Genes: BJF95_01990 (A0A1Q8ZMC3)
  L-aspartate + ATP = 4-phospho-L-aspartate + ADP [RHEA:23776]
Step 2 of 4: aspartate-semialdehyde dehydrogenase (EC 1.2.1.11). Genes: asd (BJF95_00400, A0A1Q8ZLI7)
  L-aspartate 4-semialdehyde + phosphate + NADP(+) = 4-phospho-L-aspartate + NADPH + H(+) [RHEA:24284]
Step 3 of 4: 4-hydroxy-tetrahydrodipicolinate synthase (EC 4.3.3.7). Genes: dapA (BJF95_19230, A0A1Q8ZMR0)
  L-aspartate 4-semialdehyde + pyruvate = (2S,4S)-4-hydroxy-2,3,4,5-tetrahydrodipicolinate + H2O + H(+) [RHEA:34171]
Step 4 of 4: 4-hydroxy-tetrahydrodipicolinate reductase (EC 1.17.1.8). Genes: dapB (BJF95_18300, A0A1Q8ZTP6)
  (S)-2,3,4,5-tetrahydrodipicolinate + NAD(+) + H2O = (2S,4S)-4-hydroxy-2,3,4,5-tetrahydrodipicolinate + NADH + H(+) [RHEA:35323]
  (S)-2,3,4,5-tetrahydrodipicolinate + NADP(+) + H2O = (2S,4S)-4-hydroxy-2,3,4,5-tetrahydrodipicolinate + NADPH + H(+) [RHEA:35331]

Sub-pathway: LL-2,6-diaminopimelate from (S)-tetrahydrodipicolinate (succinylase route)
Step 1 of 3: 2,3,4,5-tetrahydropyridine-2,6-dicarboxylate N-succinyltransferase (EC 2.3.1.117). Genes: dapD (BJF95_17215, A0A1Q8ZT73)
  (S)-2,3,4,5-tetrahydrodipicolinate + succinyl-CoA + H2O = (S)-2-succinylamino-6-oxoheptanedioate + CoA [RHEA:17325]
Step 3 of 3: succinyl-diaminopimelate desuccinylase (EC 3.5.1.18). Genes: dapE (BJF95_17220, A0A1Q8ZT25)
  N-succinyl-(2S,6S)-2,6-diaminopimelate + H2O = (2S,6S)-2,6-diaminopimelate + succinate [RHEA:22608]

Sub-pathway: DL-2,6-diaminopimelate from LL-2,6-diaminopimelate
Step 1 of 1: diaminopimelate epimerase (EC 5.1.1.7). Genes: dapF (BJF95_01075, A0A1Q8ZLH6)
  (2S,6S)-2,6-diaminopimelate = meso-2,6-diaminopimelate [RHEA:15393]

Sub-pathway: L-lysine from DL-2,6-diaminopimelate
Step 1 of 1: diaminopimelate decarboxylase (EC 4.1.1.20). Genes: lysA (BJF95_01790, A0A1Q8ZLX5)
  meso-2,6-diaminopimelate + H(+) = L-lysine + CO2 [RHEA:15101]
